Organism: Lactuca sativa
Source: LettuceCyc enzyme list, placed on PMN pathways by enzyme name (computationally predicted pathway/genome database)

Steps:
1. (3S)-2,3-epoxy-2,3-dihydrosqualene => lupeol (EC 5.4.99.41)
   enzyme: lupeol synthase, encoded by LSAT_1_V5_GN_8_71901

Genes (1): LSAT_1_V5_GN_8_71901

Pathway name: lupeol biosynthesis

Identifier: PWY-112
Pathway class: Triterpenoid Biosynthesis
Evidence in the reference record: experimental
References: PMID 10930257, 9883589

Summary (from the reference record of this pathway):
General Information: Thousands of nonsteroidal triterpenes have been identified and, in spite of their elusive functions, the ubiquity of these compounds among higher plants implies that they are essential. Lupeol is a pentacyclic triterpene present in plants but not fungi and animals. Lupeol displays anti-inflammatory properties when administered to rats, yet, unlike other non-steroidal anti-inflammatory drugs, had no antinociceptive, anti-pyretic and ulcerogenic actions [PMID 11378285]. Lupeol was also reported to be involved in apoptosis [PMID 14719056]. Key Notes on the Enzymes: Lupeol is synthesized by oxidosqualene cyclases from oxidosqualene. These enzymes catalyze the cyclization, rearrangement and deprotonation of oxidosqualene to simultaneously form a variety of triterpene compounds in varying amounts. The first lupeol synthase identified from Arabidopsis thaliana was thus shown to catalyze the formation of -not only- lupeol but lupan-3β,20-diol, β-amyrin, germanicol, taraxasterol and Ψ-taraxasterol [PMID 10930257].
